A KEGG organism pathway
Organism: Psychrobacter alimentarius (Prokaryotes > Bacteria > other Gammaproteobacteria > Psychrobacter)
Projected from a reference pathway through KEGG orthologs, so not all of it need apply to this organism.

Reaction sequence 1:
1. Pimeloyl-[acyl-carrier protein] => 8-Amino-7-oxononanoate. Pimeloyl-[acyl-carrier protein] + L-Alanine <=> 8-Amino-7-oxononanoate + Acyl-carrier protein + CO2 (R10124, EC 2.3.1.47). Catalysed by 8-amino-7-oxononanoate synthase: A3K91_2713.
2. New starting compound: Pimeloyl-CoA => 8-Amino-7-oxononanoate. Pimeloyl-CoA + L-Alanine <=> 8-Amino-7-oxononanoate + CoA + CO2 (R03210, EC 2.3.1.47). Catalysed by 8-amino-7-oxononanoate synthase: A3K91_2713.
3. 8-Amino-7-oxononanoate => 7,8-Diaminononanoate. S-Adenosyl-L-methionine + 8-Amino-7-oxononanoate <=> S-Adenosyl-4-methylthio-2-oxobutanoate + 7,8-Diaminononanoate (R03231, EC 2.6.1.62). Catalysed by adenosylmethionine---8-amino-7-oxononanoate aminotransferase: A3K91_0414.
4. 7,8-Diaminononanoate => Dethiobiotin. ATP + 7,8-Diaminononanoate + CO2 <=> ADP + Orthophosphate + Dethiobiotin (R03182, EC 6.3.3.3). Catalysed by dethiobiotin synthetase: A3K91_0415.
5. Dethiobiotin => Biotin. Dethiobiotin + Sulfur donor + 2 S-Adenosyl-L-methionine + 2 e- + 2 H+ <=> Biotin + 2 L-Methionine + 2 5'-Deoxyadenosine (R01078, EC 2.8.1.6). Catalysed by biotin synthase: A3K91_2396.

Reaction sequence 2 (genes listed for only part of it):
1. Malonyl-[acyl-carrier protein] => Malonyl-[acp] methyl ester. S-Adenosyl-L-methionine + Malonyl-[acyl-carrier protein] <=> S-Adenosyl-L-homocysteine + Malonyl-[acp] methyl ester (R09543, EC 2.1.1.197). Catalysed by malonyl-CoA O-methyltransferase: A3K91_2714.
2. Malonyl-[acp] methyl ester => 3-Ketoglutaryl-[acp] methyl ester. Malonyl-[acp] methyl ester + Malonyl-[acyl-carrier protein] <=> 3-Ketoglutaryl-[acp] methyl ester + CO2 + Acyl-carrier protein (R10115, EC 2.3.1.179, 2.3.1.41). Catalysed by 3-oxoacyl-[acyl-carrier-protein] synthase I: A3K91_2438; 3-oxoacyl-[acyl-carrier-protein] synthase II: A3K91_2521.
3. 3-Ketoglutaryl-[acp] methyl ester => 3-Hydroxyglutaryl-[acp] methyl ester. 3-Ketoglutaryl-[acp] methyl ester + NADPH + H+ <=> 3-Hydroxyglutaryl-[acp] methyl ester + NADP+ (R10116, EC 1.1.1.100). Catalysed by 3-oxoacyl-[acyl-carrier protein] reductase: A3K91_1028, A3K91_0599.
4. 3-Hydroxyglutaryl-[acp] methyl ester => Enoylglutaryl-[acp] methyl ester. 3-Hydroxyglutaryl-[acp] methyl ester <=> Enoylglutaryl-[acp] methyl ester + H2O (R10117, EC 4.2.1.59). Catalysed by 3-hydroxyacyl-[acyl-carrier-protein] dehydratase: A3K91_0804.
5. Enoylglutaryl-[acp] methyl ester => Glutaryl-[acp] methyl ester. Enoylglutaryl-[acp] methyl ester + NADPH + H+ <=> Glutaryl-[acp] methyl ester + NADP+ (R10118, EC 1.3.1.10). Catalysed by enoyl-[acyl-carrier protein] reductase I: A3K91_1424.
6. Glutaryl-[acp] methyl ester => 3-Ketopimeloyl-[acp] methyl ester. Glutaryl-[acp] methyl ester + Malonyl-[acyl-carrier protein] <=> 3-Ketopimeloyl-[acp] methyl ester + CO2 + Acyl-carrier protein (R10119, EC 2.3.1.179, 2.3.1.41). Catalysed by 3-oxoacyl-[acyl-carrier-protein] synthase I: A3K91_2438; 3-oxoacyl-[acyl-carrier-protein] synthase II: A3K91_2521.
7. 3-Ketopimeloyl-[acp] methyl ester => 3-Hydroxypimeloyl-[acp] methyl ester. 3-Ketopimeloyl-[acp] methyl ester + NADPH + H+ <=> 3-Hydroxypimeloyl-[acp] methyl ester + NADP+ (R10120, EC 1.1.1.100). Catalysed by 3-oxoacyl-[acyl-carrier protein] reductase: A3K91_1028, A3K91_0599.
8. 3-Hydroxypimeloyl-[acp] methyl ester => Enoylpimeloyl-[acp] methyl ester. 3-Hydroxypimeloyl-[acp] methyl ester <=> Enoylpimeloyl-[acp] methyl ester + H2O (R10121, EC 4.2.1.59). Catalysed by 3-hydroxyacyl-[acyl-carrier-protein] dehydratase: A3K91_0804.
9. Enoylpimeloyl-[acp] methyl ester => Pimeloyl-[acyl-carrier protein] methyl ester. Enoylpimeloyl-[acp] methyl ester + NADPH + H+ <=> Pimeloyl-[acyl-carrier protein] methyl ester + NADP+ (R10122, EC 1.3.1.10). Catalysed by enoyl-[acyl-carrier protein] reductase I: A3K91_1424.
10. Pimeloyl-[acyl-carrier protein] methyl ester => Pimeloyl-[acyl-carrier protein]. Reaction R09725. No gene is listed for this step.

Further reactions:
8-Amino-7-(carboxyamino)nonanoate => Dethiobiotin. 8-Amino-7-(carboxyamino)nonanoate + ATP <=> Dethiobiotin + ADP + Orthophosphate (R12934, EC 6.3.3.3). Catalysed by dethiobiotin synthetase: A3K91_0415.
Biotin => Biotinyl-5'-AMP. ATP + Biotin <=> Diphosphate + Biotinyl-5'-AMP (R01074, EC 6.3.4.15). Catalysed by BirA family transcriptional regulator, biotin operon repressor / biotin---[acetyl-CoA-carboxylase] ligase: A3K91_0396.
Biotinyl-5'-AMP => Holo-[carboxylase]. Biotinyl-5'-AMP + Apo-[carboxylase] <=> AMP + Holo-[carboxylase] (R05145, EC 6.3.4.15). Catalysed by BirA family transcriptional regulator, biotin operon repressor / biotin---[acetyl-CoA-carboxylase] ligase: A3K91_0396.

The pathway described above: Biotin metabolism - Psychrobacter alimentarius
KEGG pathway pali00780
Class: Metabolism > Metabolism of cofactors and vitamins

Biotin (vitamin H or vitamin B7) is the essential cofactor of biotin-dependent carboxylases, such as pyruvate carboxylase and acetyl-CoA carboxylase. Mammals cannot synthesize biotin, while in bacteria, fungi, and plants it is synthesized from pimelate thioester through different pathways. In E. coli and many organisms, pimelate thioester is derived from malonyl-ACP. The pathway starts with the methylation to malonyl-ACP methyl ester, followed by the fatty acid chain elongation cycle to form pimeloyl-ACP methyl ester, which is then demethylated to form pimeloyl-ACP. Pimeloyl-ACP is converted to biotin through the final four steps in the biotin bicyclic ring assembly, which are conserved among biotin-producing organisms. In B. subtilis, biotin is derived from pimeloyl-ACP formed by oxidative cleavage of long-chain acyl-ACPs. Some bacteria synthesize biotin from pimeloyl-CoA derived from pimelate. Biotin is covalently attached to biotin-dependent carboxylase by biotin protein ligase, also known as holocarboxylase synthase in mammals, to form an active holocarboxylase. After degradation of the biotinylated carboxylase into biocytin, it is further degraded by biotinidase to release free biotin, which is recycled in holocarboxylase synthesis. Biotin is catabolized by beta-oxidation of the valeric acid side chain or oxidation of sulfur in the heterocyclic ring.

Modules complete in this genome:
Biotin biosynthesis, pimeloyl-ACP/CoA => biotin (M00123)
